1,4-dihydroxy-2-naphthoate biosynthesis in Halococcoides cellulosivorans

Class: Quinol/quinone metabolism. Proteins placed by automatic annotation (unreviewed entries).

Sub-pathway: 1,4-dihydroxy-2-naphthoate from chorismate
Step 2 of 7: 2-succinyl-5-enolpyruvyl-6-hydroxy-3-cyclohexene-1-carboxylic-acid synthase (EC 2.2.1.9). Genes: menD (HARCEL1_09125, A0A2R4X241)
  isochorismate + 2-oxoglutarate + H(+) = 5-enolpyruvoyl-6-hydroxy-2-succinyl-cyclohex-3-ene-1-carboxylate + CO2 [RHEA:25593]
Step 4 of 7: o-succinylbenzoate synthase (EC 4.2.1.113). Genes: menC (HARCEL1_07085, A0A2R4X114)
  (1R,6R)-6-hydroxy-2-succinyl-cyclohexa-2,4-diene-1-carboxylate = 2-succinylbenzoate + H2O [RHEA:10196]
Step 6 of 7: 1,4-dihydroxy-2-naphthoyl-CoA synthase (EC 4.1.3.36). Genes: menB (HARCEL1_07555, A0A2R4X1C5)
  2-succinylbenzoyl-CoA + H(+) = 1,4-dihydroxy-2-naphthoyl-CoA + H2O [RHEA:26562]
